EMBL GEMs Herbaspirillum autotrophicum IAM 14942: Inorganic Ion Transport and Metabolism
Organism: Herbaspirillum autotrophicum IAM 14942
41 reactions and 35 genes.
The model file names no subsystems; reactions are grouped by the subsystem or pathway that their identifiers have in BiGG, VMH, KEGG or MetaCyc, so a group may be only a fragment of its pathway.

1. Arsenate reductase (ASR), EC 1.20.4.1
   Arsenate + 2 Reduced glutathione -> Arsenite + Oxidized glutathione + H2O  (cytosol)

2. Chloride transport out via proton antiport (2:1) (periplasm) (CLt3_2pp)
   H+ [cytosol] + 2 Chloride [periplasm] -> 2 Chloride [cytosol] + H+ [periplasm]
   Genes: WP_050462181.1 or WP_050464839.1

3. Cuprous Oxidase (Cu+1) (CU1Opp), EC 1.16.3
   4 Cu+ + 4 H+ + O2 -> 4 Cu2+ + 2 H2O  (periplasm)
   Genes: WP_050462508.1

4. Copper transport in via permease (no H+) (CU2tpp)
   Cu2+ [periplasm] -> Cu2+ [cytosol]
   Genes: WP_083438973.1

5. Glycosyl transferase (ENTERGLCT1)
   Enterochelin + UDPglucose -> H+ + UDP + Enterobactin monoglycosylated  (cytosol)

6. Glycosyl transferase (ENTERGLCT2)
   UDPglucose + Enterobactin monoglycosylated -> H+ + UDP + Salmochelin-S4  (cytosol)

7. FMNH2-dependent monooxygenase (FDMO), EC 1.14.14.5
   Reduced FMN + Isethionic acid + O2 -> FMN + Glycolaldehyde + H+ + H2O + Sulfite  (cytosol)
   Genes: WP_050462765.1

8. FMNH2-dependent monooxygenase (methanesulfonate) (FDMO2), EC 1.14.14.5
   Reduced FMN + Methanesulfonate + O2 -> Formaldehyde + FMN + H+ + H2O + Sulfite  (cytosol)
   Genes: WP_050462765.1

9. FMNH2-dependent monooxygenase (ethanesulfonate) (FDMO3)
   Ethanesulfonate + Reduced FMN + O2 -> Acetaldehyde + FMN + H+ + H2O + Sulfite  (cytosol)
   Genes: WP_050462765.1

10. FMNH2-dependent monooxygenase (butanesulfonate) (FDMO4), EC 1.14.14.5
   Butanesulfonate + Reduced FMN + O2 -> Butanal + FMN + H+ + H2O + Sulfite  (cytosol)
   Genes: WP_050462765.1

11. FMNH2-dependent monooxygenase (sulfoacetate) (FDMO6)
   Reduced FMN + O2 + Sulfoacetate -> FMN + Glyoxylate + H+ + H2O + Sulfite  (cytosol)
   Genes: WP_050462765.1

12. Iron (II) transport via ABC system (periplasm) (FE2abcpp)
   ATP [cytosol] + H2O [cytosol] + Fe2+ [periplasm] -> ADP [cytosol] + Fe2+ [cytosol] + H+ [cytosol] + Phosphate [cytosol]
   Genes: WP_050461036.1 or WP_050465463.1

13. Iron (+2) transport in via permease (no H+) (FE2tpp)
   Fe2+ [periplasm] -> Fe2+ [cytosol]
   Genes: WP_083438973.1

14. Enterochelin transport (secretion periplasm) (FEENTERtex)
   Enterochelin [periplasm] + H+ [periplasm] -> H+ [cytosol] + Enterochelin [extracellular space]
   Genes: WP_050461326.1 or WP_050461918.1 or WP_083439296.1

15. Ferroxidase (FEROpp), EC 1.16.3.1
   4 Fe2+ + 4 H+ + O2 -> 4 Fe3+ + 2 H2O  (periplasm)
   Genes: WP_050462508.1

16. Iron (III) transport via ABC system (periplasm to cytoplasm) (FE3abcpp), EC 3.6.3.30
   ATP [cytosol] + H2O [cytosol] + Fe3+ [periplasm] -> ADP [cytosol] + Fe3+ [cytosol] + H+ [cytosol] + Phosphate [cytosol]
   Genes: WP_050460774.1 and WP_050463070.1 and WP_050463072.1

17. Magnesium (+2) transport in via diffusion (MG2tpp)
   Magnesium [periplasm] -> Magnesium [cytosol]
   Genes: WP_050463230.1

18. Magnesium (Mg+2) ABC transporter (ubtake, periplasm) (MG2uabcpp), EC 3.6.3.2
   ATP [cytosol] + H2O [cytosol] + Magnesium [periplasm] -> ADP [cytosol] + H+ [cytosol] + Magnesium [cytosol] + Phosphate [cytosol]
   Genes: WP_050462039.1 or WP_050465795.1

19. Molybdate transport via ABC system (periplasm) (MOBDabcpp), EC 3.6.3.29
   ATP [cytosol] + H2O [cytosol] + Molybdate [periplasm] -> ADP [cytosol] + H+ [cytosol] + Molybdate [cytosol] + Phosphate [cytosol]
   Genes: WP_050462679.1 and WP_050462680.1 and WP_050462681.1 and WP_050462690.1

20. Sodium transport out via proton antiport (cytoplasm to periplasm) (NAt3pp)
   Sodium [cytosol] + H+ [periplasm] -> H+ [cytosol] + Sodium [periplasm]
   Genes: WP_050464751.1 or WP_083439143.1

21. Ammonia reversible transport (periplasm) (NH4tpp)
   Ammonium [periplasm] <-> Ammonium [cytosol]
   Genes: WP_050464125.1 (can also be spontaneous)

22. O2 transport via diffusion (periplasm) (O2tpp)
   O2 [periplasm] <-> O2 [cytosol]
   Genes: none (spontaneous)

23. Phosphate reversible transport via symport (periplasm) (PIt2rpp)
   H+ [periplasm] + Phosphate [periplasm] <-> H+ [cytosol] + Phosphate [cytosol]
   Genes: WP_050462234.1

24. Phosphate transport via ABC system (uptake, periplasm) (PIuabcpp), EC 3.6.3.27
   ATP [cytosol] + H2O [cytosol] + Phosphate [periplasm] -> ADP [cytosol] + H+ [cytosol] + 2 Phosphate [cytosol]
   Genes: WP_050461323.1 and WP_050461324.1 and WP_050461326.1 and WP_083438842.1

25. Salmochelin S4 transport secretion periplasm (SALCHS4tex)
   H+ [periplasm] + Salmochelin-S4 [periplasm] -> H+ [cytosol] + Salmochelin-S4 [extracellular space]

26. Sulfate transport via ABC system (periplasm) (SULabcpp), EC 3.6.3.25
   ATP [cytosol] + H2O [cytosol] + Sulfate [periplasm] -> ADP [cytosol] + H+ [cytosol] + Phosphate [cytosol] + Sulfate [cytosol]
   Genes: WP_050462679.1 and WP_050462680.1 and WP_050462681.1 and WP_050462690.1

27. Thiosulfate transport via ABC system (periplasm) (TSULabcpp), EC 3.6.3.25
   ATP [cytosol] + H2O [cytosol] + Thiosulfate [periplasm] -> ADP [cytosol] + H+ [cytosol] + Phosphate [cytosol] + Thiosulfate [cytosol]
   Genes: WP_050462679.1 and WP_050462680.1 and WP_050462681.1 and WP_050462690.1

28. Cadmium (Cd+2) transport out via proton antiport (periplasm) (CD2t3pp)
   Cadmium [cytosol] + H+ [periplasm] -> H+ [cytosol] + Cadmium [periplasm]
   Genes: WP_050465729.1

29. Cadmium (+2) transport in via permease (no H+) (CD2tpp)
   Cadmium [periplasm] -> Cadmium [cytosol]
   Genes: WP_083438973.1

30. Cobalt (Co+2) transport out via proton antiport (periplasm) (COBALT2t3pp)
   Co2+ [cytosol] + H+ [periplasm] -> H+ [cytosol] + Co2+ [periplasm]
   Genes: WP_050465729.1

31. Cobalt transport in via permease (no H+) (COBALT2tpp)
   Co2+ [periplasm] -> Co2+ [cytosol]
   Genes: WP_050463230.1 or WP_083438973.1

32. Potassium ABC transporter (periplasm) (Kabcpp), EC 3.6.3.12
   ATP [cytosol] + H2O [cytosol] + Potassium [periplasm] -> ADP [cytosol] + H+ [cytosol] + Potassium [cytosol] + Phosphate [cytosol]
   Genes: WP_050461344.1 and WP_050461345.1 and WP_083438845.1

33. Potassium transport out via proton antiport (periplasm) (Kt3pp)
   Potassium [cytosol] + H+ [periplasm] -> H+ [cytosol] + Potassium [periplasm]
   Genes: WP_050464006.1 or WP_050464067.1 or WP_050464751.1 or WP_050465440.1 or WP_083439143.1

34. Potassium transport in via proton symport (periplasm) (Kt2pp)
   H+ [periplasm] + Potassium [periplasm] -> H+ [cytosol] + Potassium [cytosol]
   Genes: WP_050464143.1

35. Manganese (Mn+2) transport out via proton antiport (periplasm) (MN2t3pp)
   Mn2+ [cytosol] + H+ [periplasm] -> H+ [cytosol] + Mn2+ [periplasm]
   Genes: WP_050465729.1

36. Manganese transport in via permease (no H+) (MN2tpp)
   Mn2+ [periplasm] -> Mn2+ [cytosol]
   Genes: WP_083438973.1

37. Nickle (Ni+2) transport out via proton antiport (periplasm) (NI2t3pp)
   Nickel [cytosol] + H+ [periplasm] -> H+ [cytosol] + Nickel [periplasm]
   Genes: WP_050465729.1

38. Nickel (+2) transport in via permease (no H+) (NI2tpp)
   Nickel [periplasm] -> Nickel [cytosol]
   Genes: WP_050463230.1

39. Nickel transport via ABC system (uptake, periplasm) (NI2uabcpp), EC 3.6.3.24
   ATP [cytosol] + H2O [cytosol] + Nickel [periplasm] -> ADP [cytosol] + H+ [cytosol] + Nickel [cytosol] + Phosphate [cytosol]
   Genes: WP_050465795.1

40. Zinc (Zn+2) transport out via proton antiport (periplasm) (ZN2t3pp)
   Zinc [cytosol] + H+ [periplasm] -> H+ [cytosol] + Zinc [periplasm]
   Genes: WP_050465729.1

41. Zinc transport in via permease (no H+) (ZN2tpp)
   Zinc [periplasm] -> Zinc [cytosol]
   Genes: WP_083438973.1